Cell cycle organisation > cytokinesis > preprophase microtubule organization > microtubule-based motor protein (Kinesin-14)
Tarenaya hassleriana, MapMan bin assignment (PLAZA 5.0)

Identifier: 13.4.1.6
Parent bin: Cell cycle organisation > cytokinesis > preprophase microtubule organization

Genes assigned to this bin (4):
- THA.LOC104812529
- THA.LOC104806262
- THA.LOC104813408
- THA.LOC104799885
